# Protein modification > targeting peptide maturation > endomembrane system > gamma secretase complex

Organism: Oryza sativa Japonica Group
Source: MapMan bin assignment (MapMan store resource 541)

Protein modification > targeting peptide maturation > endomembrane system > gamma secretase complex > catalytic component PS (2):
LOC4324260, LOC9272037

Protein modification > targeting peptide maturation > endomembrane system > gamma secretase complex > component NCT (1):
- LOC4330658 (nicastrin)

Protein modification > targeting peptide maturation > endomembrane system > gamma secretase complex > component PEN2 (1):
LOC4325239

Protein modification > targeting peptide maturation > endomembrane system > gamma secretase complex > component APH1 (1):
LOC4328988

Identifier: 18.11.1.5
Parent bin: Protein modification > targeting peptide maturation > endomembrane system
Child terms with annotated genes: Protein modification > targeting peptide maturation > endomembrane system > gamma secretase complex > catalytic component PS (2); Protein modification > targeting peptide maturation > endomembrane system > gamma secretase complex > component NCT (1); Protein modification > targeting peptide maturation > endomembrane system > gamma secretase complex > component PEN2 (1); Protein modification > targeting peptide maturation > endomembrane system > gamma secretase complex > component APH1 (1)
